GMP biosynthesis via salvage pathway in Mixta intestinalis

Class: Purine metabolism. Proteins placed by automatic annotation (unreviewed entries).

Sub-pathway: GMP from guanine
Step 1 of 1: hypoxanthine phosphoribosyltransferase (EC 2.4.2.8); xanthine phosphoribosyltransferase (EC 2.4.2.22). Genes: gpt (C7M51_00218, A0A6P1PVN6)
  GMP + diphosphate = guanine + 5-phospho-alpha-D-ribose 1-diphosphate [RHEA:25424]
  IMP + diphosphate = hypoxanthine + 5-phospho-alpha-D-ribose 1-diphosphate [RHEA:17973]
  XMP + diphosphate = xanthine + 5-phospho-alpha-D-ribose 1-diphosphate [RHEA:10800]

Not placed at a step:
Member: inosine kinase (EC 2.7.1.73). Genes: gsk (C7M51_00440, A0A6P1PUN1)
  inosine + ATP = IMP + ADP + H(+) [RHEA:21140]
  guanosine + ATP = GMP + ADP + H(+) [RHEA:27710]
